Lipids in Rhizobium gallicum bv gallicum R602
Subsystem of EMBL GEMs Rhizobium gallicum bv gallicum R602, a genome-scale metabolic model of Rhizobium gallicum bv gallicum R602. It holds 6 reactions and 4 genes.
The model file names no subsystems; reactions are grouped by the subsystem or pathway that their identifiers have in BiGG, VMH, KEGG or MetaCyc, so a group may be only a fragment of its pathway.

reaction | equation | compartment | EC | gene rule | PMID
Acetyl CoA C acyltransferase  decanoyl CoA | Acetyl-CoA + Decanoyl CoA <-> 3-Oxododecanoyl-CoA + CoA | cytosol | 2.3.1.16 | - | -
Acetyl CoA C acyltransferase  dodecanoyl CoA | Acetyl-CoA + Dodecanoyl CoA n C120CoA <-> 3-Oxotetradecanoyl-CoA + CoA | cytosol | - | - | -
Acyl CoA dehydrogenase  2 methylbutnoyl CoA | O2 + 2 2-Methylbutanoyl-CoA -> 2 H2O + 2 Trans-2-Methylbut-2-enoyl-CoA | cytosol | 1.3.99.2 | WP_040114638.1 or WP_040116043.1 | -
Acyl CoA dehydrogenase  decanoyl CoA | NAD+ + Decanoyl CoA <-> Trans-Dec-2-enoyl-CoA + H+ + NADH | cytosol | 1.1.1, 1.3.99.3 | WP_040116043.1 | -
Acyl CoA dehydrogenase  dodecanoyl CoA | NAD+ + Dodecanoyl CoA n C120CoA <-> H+ + NADH + Trans Dodec 2 enoyl CoA | cytosol | - | WP_040116043.1 | -
B-ketoacyl synthetase (n-C14:0) | Acetyl-CoA + 17 H+ + 6 Malonyl-CoA + 12 NADPH -> 6 CO2 + 7 CoA + 5 H2O + 12 NADP+ + Tetradecanoate (n-C14:0) | cytosol | 2.3.1.41 | WP_040114185.1 and WP_040115706.1 | -

Genes: WP_040114638.1, WP_040116043.1, WP_040114185.1, WP_040115706.1